Organism: Gallus gallus

Receptors in cell-cell communication lists:
1. L1CAM: listed by ConnectomeDB2025; inferred from the human pair; PMID 11283023, 9048906
2. SELE: listed by ConnectomeDB2025; inferred from the human pair; PMID 21207944
3. SELP: listed by ConnectomeDB2025; inferred from the human pair; PMID 20351695, 9129046, 9048906

Ligand: CD24